Type IVB secretion/DNA transfer system in Flavihumibacter rivuli IMCC34838

Genome GCF_018595685.2 (Bacteroidota); 1 of 7 orthologous groups present.

- DotG, Type IVB secretion/DNA transfer system protein DotG/IcmE, contains pentapeptide repeats (COG1357): KJS94_RS00980 (WP_214446892.1, 191 aa)
Not found in this genome: DotC (COG6034), DotD (COG6035), DotE (COG6036), DotF (COG6037), DotH (COG6038), DotN (COG6039)
